Gut microbiome atlas model msp_1229: Riboflavin metabolism
Organism: Bacteroides ilei (metagenomic species pangenome msp_1229)
11 reactions.
The model file names no subsystems; reactions are grouped by the subsystem or pathway that their identifiers have in BiGG, VMH, KEGG or MetaCyc, so a group may be only a fragment of its pathway.

reaction | equation | compartment | EC | gene rule | PMID
rxn00300: GTP 7,8-8,9-dihydrolase (pyrophosphate-forming) | 3 H2O + GTP → PPi + Formate + H+ + 2,5-Diamino-6-(5'-phosphoribosylamino)-4-pyrimidineone | cytosol | 3.5.4.25 | - | -
rxn02475: 2,5-Diamino-6-hydroxy-4-(5-phosphoribosylamino)-pyrimidine | H2O + H+ + 2,5-Diamino-6-(5'-phosphoribosylamino)-4-pyrimidineone → NH3 + 5-Amino-6--5-phosphoribosylaminouracil | cytosol | 3.5.4.26 | - | -
rxn02474: 5-amino-6-(5-phosphoribitylamino)uracil:NADP+ 1'-oxidoreductase | NADPH + H+ + 5-Amino-6--5-phosphoribosylaminouracil → NADP + 5-Amino-6--5-phosphoribitylaminouracil | cytosol | 1.1.1.193 | - | -
rxn05039: pyrimidine phosphatase | H2O + 5-Amino-6--5-phosphoribitylaminouracil → Phosphate + H+ + 4--1-D-Ribitylamino-5-aminouracil | cytosol | 3.1.3.- | - | -
rxn03080: 6,7-Dimethyl-8-(1-D-ribityl)lumazine:6,7-dimethyl-8-(1-D-ribityl) | 4--1-D-Ribitylamino-5-aminouracil + 3-4-dihydroxy-2-butanone4-phosphate ⇌ 2 H2O + Phosphate + H+ + 6-7-Dimethyl-8--1-D-ribityllumazine | cytosol | 2.5.1.9 | - | -
rxn00048: 6,7-Dimethyl-8-(1-D-ribityl)lumazine:6,7-dimethyl-8-(1-D-ribityl) | 2 6-7-Dimethyl-8--1-D-ribityllumazine → Riboflavin + 4--1-D-Ribitylamino-5-aminouracil | cytosol | 2.5.1.9 | - | -
rxn00392: ATP:riboflavin 5'-phosphotransferase | ATP + Riboflavin → ADP + FMN | cytosol | 2.7.1.26 | - | -
rxn00121: FAD nucleotidohydrolase | AMP + FMN → H2O + FAD | cytosol | 3.6.1.9, 3.6.1.18 | - | -
rxn00122: ATP:FMN adenylyltransferase | ATP + FMN → PPi + FAD | cytosol | 2.7.7.2 | - | -
rxn00391: Riboflavin-5-phosphate phosphohydrolase (acid optimum) | H2O + FMN → Phosphate + H+ + Riboflavin | cytosol | 3.1.3.2 | - | -
rxn05040: 3,4-Dihydroxy-2-butanone 4-phosphate synthase | D-Ribulose5-phosphate → Formate + H+ + 3-4-dihydroxy-2-butanone4-phosphate | cytosol | 4.1.99.12 | - | -